A KEGG organism pathway
Organism: Dermabacter jinjuensis (Prokaryotes > Bacteria > Actinomycetota > Dermabacter)
The steps and any description are KEGG's general ones. This genome's genes are matched to them by orthology.

## Reaction sequence 1
1) Dimethylallyl diphosphate + Isopentenyl diphosphate => Geranyl diphosphate. Dimethylallyl diphosphate + Isopentenyl diphosphate <=> Diphosphate + Geranyl diphosphate (R01658, EC 2.5.1.1). Catalysed by geranylgeranyl diphosphate synthase, type I: COP05_04910.
2) Geranyl diphosphate + Isopentenyl diphosphate => trans,trans-Farnesyl diphosphate. Geranyl diphosphate + Isopentenyl diphosphate <=> Diphosphate + trans,trans-Farnesyl diphosphate (R02003, EC 2.5.1.10). Catalysed by geranylgeranyl diphosphate synthase, type I: COP05_04910.
3) trans,trans-Farnesyl diphosphate + Isopentenyl diphosphate => Geranylgeranyl diphosphate. trans,trans-Farnesyl diphosphate + Isopentenyl diphosphate <=> Diphosphate + Geranylgeranyl diphosphate (R02061, EC 2.5.1.29). Catalysed by geranylgeranyl diphosphate synthase, type I: COP05_04910.

## Reaction sequence 2 (genes listed for only part of it)
1) Acetyl-CoA <=> Acetoacetyl-CoA. Reaction R00238. No gene is listed for this step.
2) Acetoacetyl-CoA + Acetyl-CoA => (S)-3-Hydroxy-3-methylglutaryl-CoA. (S)-3-Hydroxy-3-methylglutaryl-CoA + CoA <=> Acetyl-CoA + H2O + Acetoacetyl-CoA (R01978, EC 2.3.3.10). Catalysed by hydroxymethylglutaryl-CoA synthase: COP05_04540.
3) (S)-3-Hydroxy-3-methylglutaryl-CoA => (R)-Mevalonate. (R)-Mevalonate + CoA + 2 NADP+ <=> (S)-3-Hydroxy-3-methylglutaryl-CoA + 2 NADPH + 2 H+ (R02082, EC 1.1.1.34). Catalysed by hydroxymethylglutaryl-CoA reductase (NADPH): COP05_04535.
4) (R)-Mevalonate => (R)-5-Phosphomevalonate. ATP + (R)-Mevalonate <=> ADP + (R)-5-Phosphomevalonate (R02245, EC 2.7.1.36). Catalysed by mevalonate kinase: mvk (COP05_04515).
5) (R)-5-Phosphomevalonate => (R)-5-Diphosphomevalonate. ATP + (R)-5-Phosphomevalonate <=> ADP + (R)-5-Diphosphomevalonate (R03245, EC 2.7.4.2). Catalysed by phosphomevalonate kinase: COP05_04525.
6) (R)-5-Diphosphomevalonate => Isopentenyl diphosphate. ATP + (R)-5-Diphosphomevalonate <=> ADP + Orthophosphate + Isopentenyl diphosphate + CO2 (R01121, EC 4.1.1.33). Catalysed by diphosphomevalonate decarboxylase: mvaD (COP05_04520).
7) Isopentenyl diphosphate <=> Dimethylallyl diphosphate (R01123, EC 5.3.3.2). Catalysed by isopentenyl-diphosphate Delta-isomerase: COP05_04530.

## Further reactions
- Geranyl diphosphate + Isopentenyl diphosphate => 2-cis,6-trans-Farnesyl diphosphate. Geranyl diphosphate + Isopentenyl diphosphate <=> 2-cis,6-trans-Farnesyl diphosphate + Diphosphate (R08528, EC 2.5.1.68). Catalysed by short-chain Z-isoprenyl diphosphate synthase: uppS (COP05_07860).
- trans,trans-Farnesyl diphosphate => di-trans,poly-cis-Undecaprenyl diphosphate. trans,trans-Farnesyl diphosphate + 8 Isopentenyl diphosphate <=> di-trans,poly-cis-Undecaprenyl diphosphate + 8 Diphosphate (R06447, EC 2.5.1.31). Catalysed by undecaprenyl diphosphate synthase: COP05_05905.

This pathway is Terpenoid backbone biosynthesis - Dermabacter jinjuensis.
KEGG pathway djj00900
Class: Metabolism > Metabolism of terpenoids and polyketides

Terpenoids, also known as isoprenoids, are a large class of natural products consisting of isoprene (C5) units. There are two biosynthetic pathways, the mevalonate pathway and the non-mevalonate pathway or the MEP/DOXP pathway, for the terpenoid building blocks: isopentenyl diphosphate (IPP) and dimethylallyl diphosphate (DMAPP). The action of prenyltransferases then generates higher-order building blocks: geranyl diphosphate (GPP), farsenyl diphosphate (FPP), and geranylgeranyl diphosphate (GGPP), which are the precursors of monoterpenoids (C10), sesquiterpenoids (C15), and diterpenoids (C20), respectively. Condensation of these building blocks gives rise to the precursors of sterols (C30) and carotenoids (C40). The MEP/DOXP pathway is absent in higher animals and fungi, but in green plants the MEP/DOXP and mevalonate pathways co-exist in separate cellular compartments. The MEP/DOXP pathway, operating in the plastids, is responsible for the formation of essential oil monoterpenes and linalyl acetate, some sesquiterpenes, diterpenes, and carotenoids and phytol. The mevalonate pathway, operating in the cytosol, gives rise to triterpenes, sterols, and most sesquiterpenes.

## Modules complete in this genome
- C10-C20 isoprenoid biosynthesis, bacteria (M00364)
- C10-C20 isoprenoid biosynthesis, archaea (M00365)
